Organism: Mus musculus
Source: Rat Genome Database disease ontology annotations
Evidence codes: ISO sequence orthology

Genes annotated directly (9):
- Trp53 (transformation related protein 53): ISO from CTD PMID:30926971
- Gfi1b (growth factor independent 1B): ISO PMID:17156408
- Npm1 (nucleophosmin 1): ISO from CTD PMID:30926971
- Ddx41 (DEAD box helicase 41): ISO from CTD PMID:30926971
- Flt3 (FMS-like tyrosine kinase 3): ISO from CTD PMID:30926971
- Kmt2a (lysine (K)-specific methyltransferase 2A): ISO from CTD PMID:30926971
- Hoxb9 (homeobox B9): ISO from CTD PMID:30926971
- Rb1 (RB transcriptional corepressor 1): ISO from CTD PMID:30926971
- Nup98 (nucleoporin 98): ISO from CTD PMID:30926971

Disease: Acute Erythroleukemia
Identifier: DOID:9000647
Synonyms: Acute erythroleukemia - M6a subtype; Acute erythroleukemia - M6b subtype; Acute myeloid leukemia FAB-M6
Parent terms: is a erythroleukemia
